Organism: Manihot esculenta
Source: MapMan bin assignment (MapMan store resource 540)

Genes assigned to this bin (2):
- LOC110611767 (diacylglycerol O-acyltransferase 1)
- LOC110603913 (diacylglycerol O-acyltransferase 1A)

MapMan bin: Lipid metabolism > glycerolipid metabolism > triacylglycerol biosynthesis > acyl-CoA:diacylglycerol acyltransferase activities > acyl-CoA:diacylglycerol acyltransferase (DGAT1)
Identifier: 5.2.3.1.1
Parent bin: Lipid metabolism > glycerolipid metabolism > triacylglycerol biosynthesis > acyl-CoA:diacylglycerol acyltransferase activities
